Pyruvate oxidation in Caldisericum exile AZM16c01

Genome GCF_000284335.1 (Other_Bacteria); 7 of 10 orthologous groups present.

- AcoB, Pyruvate/2-oxoglutarate/acetoin dehydrogenase complex, dehydrogenase (E1) component, beta subunit (COG0022; EC 1.2.4.1): CSE_RS00750 (WP_014452707.1, 322 aa)
- AceF, Pyruvate/2-oxoglutarate dehydrogenase complex, dihydrolipoamide acyltransferase (E2) component (COG0508; EC 2.3.1.12): CSE_RS00755 (WP_014452708.1, 386 aa)
- PorA, Pyruvate:ferredoxin oxidoreductase or related 2-oxoacid:ferredoxin oxidoreductase, alpha subunit (COG0674; EC 1.2.7.1): CSE_RS00805 (WP_014452718.1, 561 aa), CSE_RS00930 (WP_014452746.1, 353 aa), CSE_RS03215 (WP_014453215.1, 389 aa), CSE_RS04925 (WP_014453545.1, 369 aa), CSE_RS07730 (WP_014454100.1, 545 aa)
- PorB, Pyruvate:ferredoxin oxidoreductase or related 2-oxoacid:ferredoxin oxidoreductase, beta subunit (COG1013; EC 1.2.7.1): CSE_RS00810 (WP_014452719.1, 282 aa), CSE_RS00935 (WP_014452747.1, 248 aa), CSE_RS03220 (WP_014453216.1, 310 aa), CSE_RS04920 (WP_014453544.1, 272 aa), CSE_RS07725 (WP_014454099.1, 280 aa)
- PorG, Pyruvate:ferredoxin oxidoreductase or related 2-oxoacid:ferredoxin oxidoreductase, gamma subunit (COG1014; EC 1.2.7.1): CSE_RS00805 (WP_014452718.1, 561 aa), CSE_RS00940 (WP_014452748.1, 183 aa), CSE_RS03205 (WP_014453213.1, 195 aa), CSE_RS04915 (WP_014453543.1, 183 aa), CSE_RS07610 (WP_014454076.1, 198 aa), CSE_RS07730 (WP_014454100.1, 545 aa)
- AcoA, TPP-dependent pyruvate or acetoin dehydrogenase subunit alpha (COG1071; EC 1.2.4.1): CSE_RS00745 (WP_014452706.1, 326 aa)
- PorD, Pyruvate:ferredoxin oxidoreductase or related 2-oxoacid:ferredoxin oxidoreductase, delta subunit (COG1144; EC 1.2.7.1): CSE_RS03210 (WP_014453214.1, 107 aa)
Not found in this genome: PflD (COG1882), AceE (COG2609), PDC1 (COG3961)
